Valine, leucine and isoleucine degradation - Dipodomys ordii (Ord's kangaroo rat)
KEGG pathway dord00280
Organism: Dipodomys ordii (Ord's kangaroo rat) (Eukaryotes > Animals > Mammals > Rodents)
Genes are placed on KEGG's reference pathway by orthology. The organism may not use every step.
Class: Metabolism > Amino acid metabolism

Leucine degradation, leucine => acetoacetate + acetyl-CoA (module M00036, complete in this genome):
1. L-Leucine <=> 4-Methyl-2-oxopentanoate. L-Leucine + 2-Oxoglutarate <=> 4-Methyl-2-oxopentanoate + L-Glutamate (R01090, EC 2.6.1.42). Catalysed by branched-chain amino acid aminotransferase: Bcat1 (105992254), Bcat2 (105994394).
2. 4-Methyl-2-oxopentanoate + Enzyme N6-(lipoyl)lysine => [Dihydrolipoyllysine-residue (2-methylpropanoyl)transferase] S-(3-methylbutanoyl)dihydrolipoyllysine. 4-Methyl-2-oxopentanoate + Thiamin diphosphate <=> 3-Methyl-1-hydroxybutyl-ThPP + CO2 (R07601, EC 1.2.4.4). Catalysed by 2-oxoisovalerate dehydrogenase E1 component subunit alpha: Bckdha (106000908); 2-oxoisovalerate dehydrogenase E1 component subunit beta: Bckdhb (105997749). Then: 3-Methyl-1-hydroxybutyl-ThPP + Enzyme N6-(lipoyl)lysine <=> [Dihydrolipoyllysine-residue (2-methylpropanoyl)transferase] S-(3-methylbutanoyl)dihydrolipoyllysine + Thiamin diphosphate (R07602, EC 1.2.4.4). Catalysed by 2-oxoisovalerate dehydrogenase E1 component subunit alpha: Bckdha; 2-oxoisovalerate dehydrogenase E1 component subunit beta: Bckdhb.
3. [Dihydrolipoyllysine-residue (2-methylpropanoyl)transferase] S-(3-methylbutanoyl)dihydrolipoyllysine => 3-Methylbutanoyl-CoA + Enzyme N6-(dihydrolipoyl)lysine. 3-Methylbutanoyl-CoA + Enzyme N6-(dihydrolipoyl)lysine <=> CoA + [Dihydrolipoyllysine-residue (2-methylpropanoyl)transferase] S-(3-methylbutanoyl)dihydrolipoyllysine (R04097, EC 2.3.1.168). Catalysed by 2-oxoisovalerate dehydrogenase E2 component (dihydrolipoyl transacylase): Dbt (105997096).
4. Enzyme N6-(dihydrolipoyl)lysine => Enzyme N6-(lipoyl)lysine. Enzyme N6-(dihydrolipoyl)lysine + NAD+ <=> Enzyme N6-(lipoyl)lysine + NADH + H+ (R07618, EC 1.8.1.4). Catalysed by dihydrolipoyl dehydrogenase: Dld (105999644).
5. From the product of step 3: 3-Methylbutanoyl-CoA => 3-Methylcrotonyl-CoA. 3-Methylbutanoyl-CoA + FAD <=> 3-Methylcrotonyl-CoA + FADH2 (R04095, EC 1.3.8.4, 1.3.8.7). Catalysed by acyl-CoA dehydrogenase: Acadm (106000604); isovaleryl-CoA dehydrogenase: Ivd (105981172).
6. 3-Methylcrotonyl-CoA => 3-Methylglutaconyl-CoA. ATP + 3-Methylcrotonyl-CoA + HCO3- <=> ADP + Orthophosphate + 3-Methylglutaconyl-CoA (R04138, EC 6.4.1.4). Catalysed by 3-methylcrotonyl-CoA carboxylase alpha subunit: Mccc1 (105998344); 3-methylcrotonyl-CoA carboxylase beta subunit: Mccc2 (105985382).
7. 3-Methylglutaconyl-CoA <=> (S)-3-Hydroxy-3-methylglutaryl-CoA. (S)-3-Hydroxy-3-methylglutaryl-CoA <=> 3-Methylglutaconyl-CoA + H2O (R02085, EC 4.2.1.18). Catalysed by methylglutaconyl-CoA hydratase: Auh (105993230).
8. (S)-3-Hydroxy-3-methylglutaryl-CoA => Acetoacetate. (S)-3-Hydroxy-3-methylglutaryl-CoA <=> Acetyl-CoA + Acetoacetate (R01360, EC 4.1.3.4). Catalysed by hydroxymethylglutaryl-CoA lyase: Hmgcll1 (105987701), Hmgcl (105998980).

Propanoyl-CoA metabolism, propanoyl-CoA => succinyl-CoA (module M00741, complete in this genome):
1. Propanoyl-CoA => (S)-Methylmalonyl-CoA. ATP + Propanoyl-CoA + HCO3- <=> ADP + Orthophosphate + (S)-Methylmalonyl-CoA (R01859, EC 6.4.1.3). Catalysed by propionyl-CoA carboxylase alpha subunit: Pcca (105990567); propionyl-CoA carboxylase beta subunit: Pccb (105999593).
2. (S)-Methylmalonyl-CoA <=> (R)-Methylmalonyl-CoA. (R)-Methylmalonyl-CoA <=> (S)-Methylmalonyl-CoA (R02765, EC 5.1.99.1). Catalysed by methylmalonyl-CoA/ethylmalonyl-CoA epimerase: Mcee (105982550).
3. (R)-Methylmalonyl-CoA <=> Succinyl-CoA (R00833, EC 5.4.99.2). Catalysed by methylmalonyl-CoA mutase: Mmut (105987813).

Further reactions:
- 3-Methyl-2-oxobutanoic acid + Thiamin diphosphate => 2-Methyl-1-hydroxypropyl-ThPP. 3-Methyl-2-oxobutanoic acid + Thiamin diphosphate <=> 2-Methyl-1-hydroxypropyl-ThPP + CO2 (R07599, EC 1.2.4.4). Catalysed by 2-oxoisovalerate dehydrogenase E1 component subunit alpha: Bckdha; 2-oxoisovalerate dehydrogenase E1 component subunit beta: Bckdhb.
- 2-Methyl-1-hydroxypropyl-ThPP + Enzyme N6-(lipoyl)lysine <=> [Dihydrolipoyllysine-residue (2-methylpropanoyl)transferase] S-(2-methylpropanoyl)dihydrolipoyllysine + Thiamin diphosphate (R07600, EC 1.2.4.4). Catalysed by 2-oxoisovalerate dehydrogenase E1 component subunit alpha: Bckdha; 2-oxoisovalerate dehydrogenase E1 component subunit beta: Bckdhb.
- (S)-3-Methyl-2-oxopentanoic acid + Thiamin diphosphate => 2-Methyl-1-hydroxybutyl-ThPP. (S)-3-Methyl-2-oxopentanoic acid + Thiamin diphosphate <=> 2-Methyl-1-hydroxybutyl-ThPP + CO2 (R07603, EC 1.2.4.4). Catalysed by 2-oxoisovalerate dehydrogenase E1 component subunit alpha: Bckdha; 2-oxoisovalerate dehydrogenase E1 component subunit beta: Bckdhb.
- Enzyme N6-(lipoyl)lysine + 2-Methyl-1-hydroxybutyl-ThPP => [Dihydrolipoyllysine-residue (2-methylpropanoyl)transferase] S-(2-methylbutanoyl)dihydrolipoyllysine + Thiamin diphosphate. 2-Methyl-1-hydroxybutyl-ThPP + Enzyme N6-(lipoyl)lysine <=> [Dihydrolipoyllysine-residue (2-methylpropanoyl)transferase] S-(2-methylbutanoyl)dihydrolipoyllysine + Thiamin diphosphate (R07604, EC 1.2.4.4). Catalysed by 2-oxoisovalerate dehydrogenase E1 component subunit alpha: Bckdha; 2-oxoisovalerate dehydrogenase E1 component subunit beta: Bckdhb.
- [Dihydrolipoyllysine-residue (2-methylpropanoyl)transferase] S-(2-methylbutanoyl)dihydrolipoyllysine => (S)-2-Methylbutanoyl-CoA + Enzyme N6-(dihydrolipoyl)lysine. (S)-2-Methylbutanoyl-CoA + Enzyme N6-(dihydrolipoyl)lysine <=> CoA + [Dihydrolipoyllysine-residue (2-methylpropanoyl)transferase] S-(2-methylbutanoyl)dihydrolipoyllysine (R03174, EC 2.3.1.168). Catalysed by 2-oxoisovalerate dehydrogenase E2 component (dihydrolipoyl transacylase): Dbt.
- (S)-2-Methylbutanoyl-CoA => 2-Methylbut-2-enoyl-CoA. (S)-2-Methylbutanoyl-CoA + Acceptor <=> 2-Methylbut-2-enoyl-CoA + Reduced acceptor (R03172, EC 1.3.8.1, 1.3.8.5, 1.3.8.7). Catalysed by butyryl-CoA dehydrogenase: Acads (105984351); acyl-CoA dehydrogenase: Acadm; short-chain 2-methylacyl-CoA dehydrogenase: Acadsb (105989765).
- 2-Methylbut-2-enoyl-CoA => (2S,3S)-3-Hydroxy-2-methylbutanoyl-CoA. (2S,3S)-3-Hydroxy-2-methylbutanoyl-CoA <=> 2-Methylbut-2-enoyl-CoA + H2O (R04204, EC 4.2.1.17). Catalysed by enoyl-CoA hydratase: Echs1 (105993641); enoyl-CoA hydratase / 3-hydroxyacyl-CoA dehydrogenase / 3,2-trans-enoyl-CoA isomerase: 105999704, 105999705; enoyl-CoA hydratase / long-chain 3-hydroxyacyl-CoA dehydrogenase: Hadha (105983591).
- (2S,3S)-3-Hydroxy-2-methylbutanoyl-CoA <=> 2-Methylacetoacetyl-CoA. (2S,3S)-3-Hydroxy-2-methylbutanoyl-CoA + NAD+ <=> 2-Methylacetoacetyl-CoA + NADH + H+ (R04203, EC 1.1.1.178, 1.1.1.35). Catalysed by 3-hydroxyacyl-CoA dehydrogenase: Hadh (105991218); enoyl-CoA hydratase / 3-hydroxyacyl-CoA dehydrogenase / 3,2-trans-enoyl-CoA isomerase: 105999704, 105999705; 3-hydroxyacyl-CoA dehydrogenase / 3-hydroxy-2-methylbutyryl-CoA dehydrogenase: Hsd17b10 (106000637).
- 2-Methylacetoacetyl-CoA => Propanoyl-CoA + Acetyl-CoA. Propanoyl-CoA + Acetyl-CoA <=> CoA + 2-Methylacetoacetyl-CoA (R00927, EC 2.3.1.16). Catalysed by acetyl-CoA acyltransferase 2: Acaa2 (105987579); acetyl-CoA acyltransferase: Hadhb (105983590); acetyl-CoA acyltransferase 1: 106002161.
- Acetyl-CoA <=> Acetoacetyl-CoA. 2 Acetyl-CoA <=> CoA + Acetoacetyl-CoA (R00238, EC 2.3.1.16, 2.3.1.9). Catalysed by acetyl-CoA C-acetyltransferase: Acat1 (105980866), Acat2 (105991803), 105991805; acetyl-CoA acyltransferase 2: Acaa2; acetyl-CoA acyltransferase: Hadhb; acetyl-CoA acyltransferase 1: 106002161.
- Acetyl-CoA + Acetoacetyl-CoA => (S)-3-Hydroxy-3-methylglutaryl-CoA. (S)-3-Hydroxy-3-methylglutaryl-CoA + CoA <=> Acetyl-CoA + H2O + Acetoacetyl-CoA (R01978, EC 2.3.3.10). Catalysed by hydroxymethylglutaryl-CoA synthase: Hmgcs2 (105987172), Hmgcs1 (105987373).
- [Dihydrolipoyllysine-residue (2-methylpropanoyl)transferase] S-(2-methylpropanoyl)dihydrolipoyllysine => 2-Methylpropanoyl-CoA + Enzyme N6-(dihydrolipoyl)lysine. 2-Methylpropanoyl-CoA + Enzyme N6-(dihydrolipoyl)lysine <=> CoA + [Dihydrolipoyllysine-residue (2-methylpropanoyl)transferase] S-(2-methylpropanoyl)dihydrolipoyllysine (R02662, EC 2.3.1.168). Catalysed by 2-oxoisovalerate dehydrogenase E2 component (dihydrolipoyl transacylase): Dbt.
- 2-Methylpropanoyl-CoA => 2-Methylprop-2-enoyl-CoA. 2-Methylpropanoyl-CoA + Acceptor <=> 2-Methylprop-2-enoyl-CoA + Reduced acceptor (R02661, EC 1.3.8.1, 1.3.8.5, 1.3.8.7, 1.3.99.-). Catalysed by butyryl-CoA dehydrogenase: Acads; acyl-CoA dehydrogenase: Acadm; short-chain 2-methylacyl-CoA dehydrogenase: Acadsb; isobutyryl-CoA dehydrogenase: Acad8 (105980892).
- 2-Methylprop-2-enoyl-CoA => (S)-3-Hydroxyisobutyryl-CoA. 2-Methylprop-2-enoyl-CoA + H2O <=> (S)-3-Hydroxyisobutyryl-CoA (R04224, EC 4.2.1.17). Catalysed by enoyl-CoA hydratase: Echs1; enoyl-CoA hydratase / 3-hydroxyacyl-CoA dehydrogenase / 3,2-trans-enoyl-CoA isomerase: 105999704, 105999705; enoyl-CoA hydratase / long-chain 3-hydroxyacyl-CoA dehydrogenase: Hadha.
- (S)-3-Hydroxyisobutyryl-CoA => (S)-3-Hydroxyisobutyrate. (S)-3-Hydroxyisobutyryl-CoA + H2O <=> CoA + (S)-3-Hydroxyisobutyrate (R05064, EC 3.1.2.4). Catalysed by 3-hydroxyisobutyryl-CoA hydrolase: Hibch (105995722).
- (S)-3-Hydroxyisobutyrate <=> (S)-Methylmalonate semialdehyde. (S)-3-Hydroxyisobutyrate + NAD+ <=> (S)-Methylmalonate semialdehyde + NADH + H+ (R05066, EC 1.1.1.31). Catalysed by 3-hydroxyisobutyrate dehydrogenase: Hibadh (105991706).
- (S)-Methylmalonate semialdehyde => Methylmalonate. (S)-Methylmalonate semialdehyde + NAD+ + H2O <=> Methylmalonate + NADH + H+ (R03869, EC 1.2.1.3). Catalysed by aldehyde dehydrogenase (NAD+): Aldh3a2 (105985843), Aldh2 (105990678); aldehyde dehydrogenase family 9 member A1: Aldh9a1 (105989613); aldehyde dehydrogenase family 7 member A1: Aldh7a1 (105985276).
- Methylmalonate => (R)-Methylmalonyl-CoA. Methylmalonate + CoA + ATP <=> (R)-Methylmalonyl-CoA + AMP + Diphosphate (R03383, EC 6.2.1.-). Catalysed by malonyl-CoA/methylmalonyl-CoA synthetase: Acsf3 (106000388).
- (S)-Methylmalonate semialdehyde => Methylmalonate. Methylmalonate + Hydrogen peroxide <=> (S)-Methylmalonate semialdehyde + Oxygen + H2O (R03871, EC 1.2.3.1). Catalysed by aldehyde oxidase: Aox1 (105981417), 105983958, 105984047, 105997286.
- 3-Methylcrotonyl-CoA <=> 3-Hydroxyisovaleryl-CoA. 3-Hydroxyisovaleryl-CoA <=> 3-Methylcrotonyl-CoA + H2O (R04137, EC 4.2.1.17). Catalysed by enoyl-CoA hydratase: Echs1; enoyl-CoA hydratase / 3-hydroxyacyl-CoA dehydrogenase / 3,2-trans-enoyl-CoA isomerase: 105999704, 105999705; enoyl-CoA hydratase / long-chain 3-hydroxyacyl-CoA dehydrogenase: Hadha.
- Acetoacetate <=> Acetoacetyl-CoA. Succinyl-CoA + Acetoacetate <=> Succinate + Acetoacetyl-CoA (R00410, EC 2.8.3.5). Catalysed by 3-oxoacid CoA-transferase: Oxct2 (105986013), Oxct1 (105987366).
- Acetoacetate => Acetoacetyl-CoA. ATP + Acetoacetate + CoA <=> AMP + Diphosphate + Acetoacetyl-CoA (R01357, EC 6.2.1.16). Catalysed by acetoacetyl-CoA synthetase: Aacs (105990603).
- L-Valine <=> 3-Methyl-2-oxobutanoic acid. L-Valine + 2-Oxoglutarate <=> 3-Methyl-2-oxobutanoic acid + L-Glutamate (R01214, EC 2.6.1.42). Catalysed by branched-chain amino acid aminotransferase: Bcat1, Bcat2.
- (R)-3-Amino-2-methylpropanoate <=> 2-Methyl-3-oxopropanoate. (R)-3-Amino-2-methylpropanoate + Pyruvate <=> 2-Methyl-3-oxopropanoate + L-Alanine (R02050, EC 2.6.1.40). Catalysed by alanine-glyoxylate transaminase / (R)-3-amino-2-methylpropionate-pyruvate transaminase: Agxt2 (105987377).
- 2-Methyl-3-oxopropanoate => Propanoyl-CoA. 2-Methyl-3-oxopropanoate + CoA + NAD+ <=> Propanoyl-CoA + CO2 + NADH + H+ (R00922, EC 1.2.1.27). Catalysed by malonate-semialdehyde dehydrogenase (acetylating) / methylmalonate-semialdehyde dehydrogenase: Aldh6a1 (105984836).
- L-Isoleucine => (S)-3-Methyl-2-oxopentanoic acid. L-Isoleucine + H2O + Oxygen <=> (S)-3-Methyl-2-oxopentanoic acid + Ammonia + Hydrogen peroxide (R02197, EC 1.4.3.2). Catalysed by L-amino-acid oxidase: 105985117, 105985269, 105986039, Il4i1 (105994157).
- L-Isoleucine <=> (S)-3-Methyl-2-oxopentanoic acid. L-Isoleucine + 2-Oxoglutarate <=> (S)-3-Methyl-2-oxopentanoic acid + L-Glutamate (R02199, EC 2.6.1.42). Catalysed by branched-chain amino acid aminotransferase: Bcat1, Bcat2.
- L-3-Aminoisobutanoate <=> (S)-Methylmalonate semialdehyde. L-3-Aminoisobutanoate + 2-Oxoglutarate <=> (S)-Methylmalonate semialdehyde + L-Glutamate (R04188, EC 2.6.1.22). Catalysed by 4-aminobutyrate aminotransferase / (S)-3-amino-2-methylpropionate transaminase: Abat (105982153).

Modules complete in this genome:
- Leucine degradation, leucine => acetoacetate + acetyl-CoA (M00036)
- Propanoyl-CoA metabolism, propanoyl-CoA => succinyl-CoA (M00741)
